A KEGG organism pathway
Organism: Bacillus haimaensis (Prokaryotes > Bacteria > Bacilli > Bacillus)
The steps and any description are KEGG's general ones. This genome's genes are matched to them by orthology.
Only part of this genome's gene assignments is listed here.

Genes
- ligA (ABN702_18335): DNA ligase (NAD+) [K01972; EC 6.5.1.2]
- polA (ABN702_03105): DNA polymerase I [K02335; EC 2.7.7.7]
- ABN702_12980: ATP-dependent helicase [K03657; EC 5.6.2.4]
- uvrA (ABN702_00430): excinuclease ABC subunit A [K03701]
- uvrB (ABN702_00425): excinuclease ABC subunit B [K03702]
- mfd (ABN702_19980): transcription-repair coupling factor (superfamily II helicase) [K03723; EC 5.6.2.4]

The pathway described above: Nucleotide excision repair - Bacillus haimaensis
KEGG pathway bham03420
Class: Genetic Information Processing > Replication and repair

Nucleotide excision repair (NER) is a mechanism to recognize and repair bulky DNA damage caused by compounds, environmental carcinogens, and exposure to UV-light. In humans hereditary defects in the NER pathway are linked to at least three diseases: xeroderma pigmentosum (XP), Cockayne syndrome (CS), and trichothiodystrophy (TTD). The repair of damaged DNA involves at least 30 polypeptides within two different sub-pathways of NER known as transcription-coupled repair (TCR-NER) and global genome repair (GGR-NER). TCR refers to the expedited repair of lesions located in the actively transcribed strand of genes by RNA polymerase II (RNAP II). In GGR-NER the first step of damage recognition involves XPC-hHR23B complex together with XPE complex (in prokaryotes, uvrAB complex). The following steps of GGR-NER and TCR-NER are similar.
